# Sedoheptulose Bisphosphate Bypass (SMP0488350)

Organism: Neisseria elongata subsp. glycolytica ATCC 29315
Category: Metabolite Pathway / Metabolic
Propagated by homology from SMP0002110

## Summary
Sedoheptulose bisphospate bypass pathway demonstrates a series of reaction that form D-Erythrose 4-phosphate for pentose phosphate pathway and glycerone phosphate for glycolysis and pyruvate dehydrogenase pathway. D-Sedoheptulose 7-phosphate is obtained from pentose phosphate pathway, which later converted to sedoheptulose 1,7-bisphosphate via 6-phosphofructokinase-1. Fructose-bisphosphate aldolase class 2 catalyzes sedoheptulose 1,7-bisphosphate to form D-Erythrose 4-phosphate and pyruvate dehydrogenase.

## Proteins
N5-carboxyaminoimidazole ribonucleotide mutase; Aldolase; Pyruvate dehydrogenase

## Genes in the diagram
purE, fba

## Compounds and other labels in the diagram
Adenosine diphosphate; Adenosine triphosphate; D-Erythrose 4-phosphate; D-Sedoheptulose 7-phosphate; Glycerone phosphate; Hydrogen Ion; Phosphate; Sedoheptulose 1,7-bisphosphate